Organism: Kalanchoe laxiflora
Source: KlaxifloraCyc enzyme list, placed on PMN pathways by enzyme name (computationally predicted pathway/genome database)

Reaction steps:
1. UDP-α-D-glucose + sulfite + H+ => UDP-α-D-sulfoquinovopyranose + H2O (EC 3.13.1.1)
   enzyme: UDP-sulfoquinovose synthase, encoded by Kalax.0810s0015, Kalax.0016s0194
2. UDP-α-D-sulfoquinovopyranose + a 1,2-diacyl-sn-glycerol => a 1,2-diacyl-3-(6-sulfo-α-D-quinovosyl)-sn-glycerol + UDP + H+ (EC 2.4.1)
   enzyme: sulfoquinovosyldiacylglycerol synthase, encoded by Kalax.1757s0001, Kalax.0355s0033, Kalax.0136s0039, Kalax.0493s0014

Genes (6): Kalax.0810s0015, Kalax.0016s0194, Kalax.1757s0001, Kalax.0355s0033, Kalax.0136s0039, Kalax.0493s0014

This is the pathway sulfoquinovosyl diacylglycerol biosynthesis

Identifier: PWYQT-4427
Synonyms: SQDG biosynthesis
Pathway class: Fatty Acid and Lipid Biosynthesis
Evidence in the reference record: computational

Summary (from the reference record of this pathway):
Photosynthetic membranes, such as plant chloroplast membranes, need a certain amount of anionic lipids for their proper function. These anionic lipids can be either provided as phospholipids (i.e. phosphatidylglycerol) or sulfolipids (i.e. sulfoquinovosyldiacylglycerol or SQDG). SQDG is also classified as a glycolipid. However the characteristic structure of SQDG is the unique head group constituent sulfoquinovose, which is a derivative of glucose where 6-hydroxy is replaced by sulfonate. The synthesis of SQDG is not crucial under normal growth condition. It only becomes important when phosphate is limited[PMID 9465123]. Under such conditions, the increase of SQDG levels compensates the decrease of phospholipids and ensures a constant proportion of anionic lipids in chloroplast membranes [PMID 14675442].
